EMBL GEMs Roseicitreum antarcticum CGMCC 1 8894: Arginine and proline metabolism
Organism: Roseicitreum antarcticum CGMCC 1 8894
36 reactions and 29 genes.
The model file names no subsystems; reactions are grouped by the subsystem or pathway that their identifiers have in BiGG, VMH, KEGG or MetaCyc, so a group may be only a fragment of its pathway.

1. Acetylornithine deacetylase, EC 3.5.1.16
   N2-Acetyl-L-ornithine + H2O => Acetate + Ornithine  (cytosol)
   Genes: WP_092891792.1

2. Ornithine carbamoyltransferase, EC 2.1.3.3
   Carbamoyl phosphate + Ornithine <=> L-Citrulline + H+ + Phosphate  (cytosol)
   Genes: WP_092886492.1 or WP_092892417.1

3. Argininosuccinate synthase, EC 6.3.4.5
   L-Aspartate + ATP + L-Citrulline => AMP + N(omega)-(L-Arginino)succinate + H+ + Diphosphate  (cytosol)
   Genes: WP_092884853.1

4. Argininosuccinate lyase, EC 4.3.2.1
   N(omega)-(L-Arginino)succinate <=> L-Arginine + Fumarate  (cytosol)
   Genes: WP_092887895.1 or WP_092890114.1

5. Arginine decarboxylase, EC 4.1.1.19
   L-Arginine + H+ => Agmatine + CO2  (cytosol)
   Genes: WP_092885257.1

6. Agmatinase, EC 3.5.3.11
   Agmatine + H2O => Putrescine + Urea  (cytosol)
   Genes: WP_092886805.1

7. Putrescine Transaminase, EC 2.6.1.82
   2-Oxoglutarate + Putrescine => 4-Aminobutanal + L-Glutamate  (cytosol)

8. Aminobutyraldehyde dehydrogenase, EC 1.2.1.3
   4-Aminobutanal + H2O + NAD+ => 4-Aminobutanoate + 2 H+ + NADH  (cytosol)
   Genes: WP_092889211.1 or WP_092892303.1

9. 4-aminobutyrate transaminase, EC 2.6.1.19
   4-Aminobutanoate + 2-Oxoglutarate => L-Glutamate + Succinic semialdehyde  (cytosol)
   Genes: WP_092886490.1

10. N-acetylglutamate synthase, EC 2.3.1.1
   Acetyl-CoA + L-Glutamate => N-Acetyl-L-glutamate + CoA + H+  (cytosol)
   Genes: WP_092890603.1

11. Acetylglutamate kinase, EC 2.7.2.8
   N-Acetyl-L-glutamate + ATP => N-Acetyl-L-glutamyl 5-phosphate + ADP  (cytosol)
   Genes: WP_092888150.1

12. N-acetyl-g-glutamyl-phosphate reductase, EC 1.2.1.38
   N-Acetyl-L-glutamate 5-semialdehyde + NADP+ + Phosphate <=> N-Acetyl-L-glutamyl 5-phosphate + H+ + NADPH  (cytosol)

13. Acetylornithine transaminase, EC 2.6.1.11
   N2-Acetyl-L-ornithine + 2-Oxoglutarate <=> N-Acetyl-L-glutamate 5-semialdehyde + L-Glutamate  (cytosol)
   Genes: WP_092886490.1

14. N-acetylornithine deacetylase
   N-Acetyl-L-glutamate 5-semialdehyde + H2O => Acetate + L-Glutamate 5-semialdehyde  (cytosol)
   Genes: WP_092891792.1

15. L-glutamate 5-semialdehyde dehydratase (spontaneous)
   L-Glutamate 5-semialdehyde => 1-Pyrroline-5-carboxylate + H+ + H2O  (cytosol)
   Genes: none (spontaneous)

16. 1-pyrroline-5-carboxylate dehydrogenase, EC 1.5.1.12
   1-Pyrroline-5-carboxylate + 2 H2O + NAD+ => L-Glutamate + H+ + NADH  (cytosol)
   Genes: WP_092888006.1

17. Glutamate 5-kinase, EC 2.7.2.11
   ATP + L-Glutamate => ADP + L-Glutamate 5-phosphate  (cytosol)
   Genes: WP_092888221.1

18. Glutamate-5-semialdehyde dehydrogenase, EC 1.2.1.41
   L-Glutamate 5-phosphate + H+ + NADPH => L-Glutamate 5-semialdehyde + NADP+ + Phosphate  (cytosol)
   Genes: WP_092887759.1

19. Pyrroline-5-carboxylate reductase, EC 1.5.1.2
   1-Pyrroline-5-carboxylate + 2 H+ + NADPH => NADP+ + L-Proline  (cytosol)
   Genes: WP_092884489.1

20. Proline dehydrogenase, EC 1.5.99.8
   FAD + L-Proline => 1-Pyrroline-5-carboxylate + FADH2 + H+  (cytosol)
   Genes: WP_092888006.1

21. Pyrroline-5-carboxylate reductase(nadh), EC 1.5.99.8
   1-Pyrroline-5-carboxylate + 2 H+ + NADH => NAD+ + L-Proline  (cytosol)
   Genes: WP_092884489.1

22. Succinate-semialdehyde dehydrogenase (NAD), EC 1.2.1.24
   H2O + NAD+ + Succinic semialdehyde => 2 H+ + NADH + Succinate  (cytosol)
   Genes: WP_092886465.1 or WP_092891017.1

23. Succinate-semialdehyde dehydrogenase (NADP), EC 1.2.1.79
   H2O + NADP+ + Succinic semialdehyde => 2 H+ + NADPH + Succinate  (cytosol)
   Genes: WP_092884664.1 or WP_092886465.1 or WP_092891017.1 or WP_092891572.1

24. L Arginine pyruvate transaminase, EC 2.6.1.84
   L-Arginine + Pyruvate <=> L-Alanine + 2-Oxoarginine  (cytosol)

25. Oxoarginine decarboxylase, EC 4.1.1.75
   H+ + 2-Oxoarginine => CO2 + 4-Guanidinobutanal  (cytosol)
   Genes: WP_092886731.1

26. 4 Guanidinobutanoate, EC 1.2.1.54
   H2O + NAD+ + 4-Guanidinobutanal => 2 H+ + NADH + 4 Guanidinobutanoate  (cytosol)
   Genes: WP_092888371.1

27. 4-Guanidinobutanoate amidinohydrolase, EC 3.5.3.7
   H2O + 4 Guanidinobutanoate => 4-Aminobutanoate + Urea  (cytosol)

28. Arginine succinyltransferase, EC 2.3.1.109
   L-Arginine + Succinyl-CoA => CoA + H+ + N2-Succinyl-L-arginine  (cytosol)

29. Succinylarginine dihydrolase, EC 3.5.3.23
   2 H+ + 2 H2O + N2-Succinyl-L-arginine => CO2 + 2 Ammonium + N2-Succinyl-L-ornithine  (cytosol)
   Genes: WP_092886490.1

30. Succinylornithine transaminase, EC 2.6.1.81
   2-Oxoglutarate + N2-Succinyl-L-ornithine => L-Glutamate + N2-Succinyl-L-glutamate 5-semialdehyde  (cytosol)
   Genes: WP_092886490.1

31. Succinylglutamic semialdehyde dehydrogenase, EC 1.2.1.71
   H2O + NAD+ + N2-Succinyl-L-glutamate 5-semialdehyde => 2 H+ + NADH + N2-Succinyl-L-glutamate  (cytosol)

32. Succinylglutamate desuccinylase, EC 3.5.1.96
   H2O + N2-Succinyl-L-glutamate => L-Glutamate + Succinate  (cytosol)

33. Ornithine cyclodeaminase, EC 4.3.1.12
   Ornithine => Ammonium + L-Proline  (cytosol)
   Genes: WP_092891808.1 or WP_092891810.1

34. Ornithine transaminase, EC 2.6.1.13
   2-Oxoglutarate + Ornithine => L-Glutamate + L-Glutamate 5-semialdehyde  (cytosol)
   Genes: WP_092886490.1

35. Aminopeptidase (pro-gly)
   H2O + L-Prolinylglycine => Glycine + L-Proline  (cytosol)
   Genes: WP_092885961.1 or WP_092887085.1

36. Carbamoyl-phosphate synthase (glutamine-hydrolysing), EC 6.3.5.5
   2 ATP + L-Glutamine + H2O + Bicarbonate => 2 ADP + Carbamoyl phosphate + L-Glutamate + 2 H+ + Phosphate  (cytosol)
   Genes: WP_092884308.1 or WP_092889803.1 or (WP_092884308.1 and WP_092889803.1)

Genes: WP_092886490.1, WP_092889211.1, WP_092892303.1, WP_092888150.1, WP_092890603.1, WP_092891792.1, WP_092886805.1, WP_092885961.1, WP_092887085.1, WP_092885257.1, WP_092887895.1, WP_092890114.1, WP_092884853.1, WP_092884308.1, WP_092889803.1, WP_092887759.1, WP_092888371.1, WP_092888221.1, WP_092886731.1, WP_092886492.1, WP_092892417.1, WP_092891808.1, WP_092891810.1, WP_092888006.1, WP_092884489.1, WP_092886465.1, WP_092891017.1, WP_092884664.1, WP_092891572.1